Organism: Pedobacter metabolipauper. Proteins placed by automatic annotation (unreviewed entries).

Sub-pathway: L-leucine from 3-methyl-2-oxobutanoate
Step 1 of 4: 2-isopropylmalate synthase (EC 2.3.3.13). Genes: leuA (ATK78_3238, A0A4R6SVD5)
  3-methyl-2-oxobutanoate + acetyl-CoA + H2O = (2S)-2-isopropylmalate + CoA + H(+) [RHEA:21524]
Step 2 of 4: 3-isopropylmalate dehydratase (EC 4.2.1.33). Genes: leuC (ATK78_3235, A0A4R6STM4), leuD (ATK78_3236, A0A4R6SUJ5)
  (2R,3S)-3-isopropylmalate = (2S)-2-isopropylmalate [RHEA:32287]
Step 3 of 4: 3-isopropylmalate dehydrogenase (EC 1.1.1.85). Genes: leuB (ATK78_3237, A0A4R6SWB2)
  (2R,3S)-3-isopropylmalate + NAD(+) = 4-methyl-2-oxopentanoate + CO2 + NADH [RHEA:32271]
Step 4 of 4: branched-chain-amino-acid transaminase (EC 2.6.1.42). Genes: ATK78_1393 (A0A4R6SV77)
  L-leucine + 2-oxoglutarate = 4-methyl-2-oxopentanoate + L-glutamate [RHEA:18321]
  L-isoleucine + 2-oxoglutarate = (S)-3-methyl-2-oxopentanoate + L-glutamate [RHEA:24801]
  L-valine + 2-oxoglutarate = 3-methyl-2-oxobutanoate + L-glutamate [RHEA:24813]
Step 4 of 4: branched-chain-amino-acid transaminase (EC 2.6.1.42). Genes: ilvE (ATK78_3230, A0A4R6SX21)
  L-isoleucine + 2-oxoglutarate = (S)-3-methyl-2-oxopentanoate + L-glutamate [RHEA:24801]
  L-leucine + 2-oxoglutarate = 4-methyl-2-oxopentanoate + L-glutamate [RHEA:18321]
  L-valine + 2-oxoglutarate = 3-methyl-2-oxobutanoate + L-glutamate [RHEA:24813]

Pathway: L-leucine biosynthesis (amino-acid biosynthesis) in Pedobacter metabolipauper.
